L-isoleucine biosynthesis in Cohnella thailandensis

Class: Amino-acid biosynthesis. Proteins placed by automatic annotation (unreviewed entries).

Sub-pathway: 2-oxobutanoate from L-threonine
Step 1 of 1: threonine ammonia-lyase (EC 4.3.1.19). Genes: ilvA (H7B67_24710, A0A841SYQ4)
  L-threonine = 2-oxobutanoate + NH4(+) [RHEA:22108]

Sub-pathway: 2-oxobutanoate from pyruvate
Step 1 of 3: (R)-citramalate synthase (EC 2.3.3.21). Genes: H7B67_07805 (A0A841SSQ4)
  pyruvate + acetyl-CoA + H2O = (3R)-citramalate + CoA + H(+) [RHEA:19045]

Sub-pathway: L-isoleucine from 2-oxobutanoate
Step 1 of 4: acetolactate synthase (EC 2.2.1.6). Genes: ilvN (H7B67_00130, A0A841SP22), ilvB (H7B67_00125, A0A841SQV5), ilvB (H7B67_05960, A0A841SSS8), ilvN (H7B67_05965, A0A841SVJ8)
  2 pyruvate + H(+) = (2S)-2-acetolactate + CO2 [RHEA:25249]
Step 2 of 4: ketol-acid reductoisomerase (NADP(+)) (EC 1.1.1.86); ketol-acid reductoisomerase [NAD(P)(+)] (EC 1.1.1.383). Genes: ilvC (H7B67_05970, A0A841STV0)
  (2R)-2,3-dihydroxy-3-methylbutanoate + NADP(+) = (2S)-2-acetolactate + NADPH + H(+) [RHEA:22068]
  (2R,3R)-2,3-dihydroxy-3-methylpentanoate + NADP(+) = (S)-2-ethyl-2-hydroxy-3-oxobutanoate + NADPH + H(+) [RHEA:13493]
Step 3 of 4: dihydroxy-acid dehydratase (EC 4.2.1.9). Genes: ilvD (H7B67_18555, A0A841T2L8)
  (2R,3R)-2,3-dihydroxy-3-methylpentanoate = (S)-3-methyl-2-oxopentanoate + H2O [RHEA:27694]
  (2R)-2,3-dihydroxy-3-methylbutanoate = 3-methyl-2-oxobutanoate + H2O [RHEA:24809]
Step 4 of 4: branched-chain-amino-acid transaminase (EC 2.6.1.42). Genes: H7B67_09455 (A0A841SUQ9)
  L-valine + 2-oxoglutarate = 3-methyl-2-oxobutanoate + L-glutamate [RHEA:24813]
  L-leucine + 2-oxoglutarate = 4-methyl-2-oxopentanoate + L-glutamate [RHEA:18321]
  L-isoleucine + 2-oxoglutarate = (S)-3-methyl-2-oxopentanoate + L-glutamate [RHEA:24801]
